A KEGG organism pathway
Organism: Mycobacterium leprae TN (Prokaryotes > Bacteria > Actinomycetota > Mycobacterium)
The steps and any description are KEGG's general ones. This genome's genes are matched to them by orthology.
Only part of this genome's gene assignments is listed here.

[Reactions]
3-Hydroxypimeloyl-CoA => 3-Oxopimeloyl-CoA. 3-Hydroxypimeloyl-CoA + NAD+ <=> 3-Oxopimeloyl-CoA + NADH + H+ (R05305, EC 1.1.1.35). Catalysed by 3-hydroxyacyl-CoA dehydrogenase / enoyl-CoA hydratase / 3-hydroxybutyryl-CoA epimerase: fadB (ML2161).
Crotonoyl-CoA => (S)-3-Hydroxybutanoyl-CoA. (S)-3-Hydroxybutanoyl-CoA <=> Crotonoyl-CoA + H2O (R03026, EC 4.2.1.17). Catalysed by enoyl-CoA hydratase: ML1241, ML1724, ML2402; 3-hydroxyacyl-CoA dehydrogenase / enoyl-CoA hydratase / 3-hydroxybutyryl-CoA epimerase: fadB.
(S)-3-Hydroxybutanoyl-CoA => Acetoacetyl-CoA. (S)-3-Hydroxybutanoyl-CoA + NADP+ <=> Acetoacetyl-CoA + NADPH + H+ (R01976, EC 1.1.1.157). Catalysed by 3-hydroxybutyryl-CoA dehydrogenase: fadB2 (ML2461).
Acetoacetyl-CoA => Acetyl-CoA. 2 Acetyl-CoA <=> CoA + Acetoacetyl-CoA (R00238, EC 2.3.1.9). Catalysed by acetyl-CoA C-acetyltransferase: fadA4 (ML1158), fadA (ML2162), fadA2 (ML2564).

This pathway is Benzoate degradation - Mycobacterium leprae TN.
KEGG pathway mle00362
Class: Metabolism > Xenobiotics biodegradation and metabolism
